Organism: Jannaschia pohangensis. Proteins placed by automatic annotation (unreviewed entries).

Member: enoyl-[acyl-carrier-protein] reductase (NADH) (EC 1.3.1.9). Genes: SAMN04488095_0331 (A0A1I3GUF2), SAMN04488095_2114 (A0A1I3NBZ6)
  a 2,3-saturated acyl-[ACP] + NAD(+) = a (2E)-enoyl-[ACP] + NADH + H(+) [RHEA:10240]
Member: beta-ketoacyl-[acyl-carrier-protein] synthase III (EC 2.3.1.180). Genes: fabH (SAMN04488095_3087, A0A1I3SAY6)
  malonyl-[ACP] + acetyl-CoA + H(+) = 3-oxobutanoyl-[ACP] + CO2 + CoA [RHEA:12080]
Member: 3-hydroxyacyl-[acyl-carrier-protein] dehydratase (EC 4.2.1.59). Genes: SAMN04488095_2116 (A0A1I3NCM8)
  a (3R)-hydroxyacyl-[ACP] = a (2E)-enoyl-[ACP] + H2O [RHEA:13097]
Member: 3-oxoacyl-[acyl-carrier-protein] reductase (EC 1.1.1.100). Genes: SAMN04488095_0715 (A0A1I3HUI8)
  a (3R)-hydroxyacyl-[ACP] + NADP(+) = a 3-oxoacyl-[ACP] + NADPH + H(+) [RHEA:17397]
Member: beta-ketoacyl-[acyl-carrier-protein] synthase I (EC 2.3.1.41); beta-ketoacyl-[acyl-carrier-protein] synthase II (EC 2.3.1.179). Genes: SAMN04488095_0706 (A0A1I3HTE9)
  a fatty acyl-[ACP] + malonyl-[ACP] + H(+) = a 3-oxoacyl-[ACP] + holo-[ACP] + CO2 [RHEA:22836]
  (9Z)-hexadecenoyl-[ACP] + malonyl-[ACP] + H(+) = 3-oxo-(11Z)-octadecenoyl-[ACP] + holo-[ACP] + CO2 [RHEA:55040]
Other members. Genes: acpP (SAMN04488095_0717, A0A1I3HUR5), SAMN04488095_1307 (A0A1I3JFA4)

Pathway: fatty acid biosynthesis (lipid metabolism) in Jannaschia pohangensis.
